Nitrogen metabolism in unclassified Desulfovibrio (metagenomic species pangenome msp_1848)
Subsystem of Gut microbiome atlas model msp_1848, a genome-scale metabolic model of unclassified Desulfovibrio (metagenomic species pangenome msp_1848). It holds 4 reactions.
The model file names no subsystems; reactions are grouped by the subsystem or pathway that their identifiers have in BiGG, VMH, KEGG or MetaCyc, so a group may be only a fragment of its pathway.

1. Carbonic acid hydro-lyase (rxn00102), EC 4.2.1.1
   H+ + H2CO3 <-> H2O + CO2  (cytosol)

2. ATP:carbamate phosphotransferase (rxn01016), EC 2.7.2.2
   ADP + Carbamoylphosphate -> ATP + H+ + Carbamate  (cytosol)

3. ammonia:ferricytochrome-c oxidoreductase (rxn03978), EC 1.7.2.2
   2 H2O + NH3 + 6 Cytochrome c3+ -> 8 H+ + Nitrite + 6 Cytochrome c2+  (cytosol)

4. reduced ferredoxin:dinitrogen oxidoreductase (ATP-hydrolysing) (rxn06874), EC 1.18.6.1
   16 H2O + 16 ATP + N2 + 8 Reducedferredoxin <-> 16 ADP + 16 Phosphate + 2 NH3 + 6 H+ + 8 Oxidizedferredoxin + H2  (cytosol)